Organism: Glycine max
Source: MapMan bin assignment (PLAZA 5.0)

Subfamily ABCA transporter (7):
Glyma.06G191400, LOC100786538, LOC100792897, LOC100798138, LOC100803263, LOC100806425, LOC100814329

Subfamily ABCG transporter (94):
LOC100779615 LOC100809312 LOC100794093 LOC100783696 LOC100781419 LOC100786666 LOC100797574 LOC100811164 LOC100794774 LOC100788651 LOC100796008 LOC100776279 LOC100815410 LOC100812127 PDR12 LOC102659519 LOC100790545 LOC100812888 LOC100800368 LOC100820615 LOC100784793 LOC100803731 LOC100801386 LOC100812397 LOC100806094
LOC100816324 LOC100790102 LOC100775464 LOC100783798 LOC100798807 LOC100781319 LOC100776372 LOC100804030 LOC100789571 LOC100791069 LOC100793825 LOC100806806 LOC100792958 LOC100802207 Glyma.08G071200 LOC100783094 LOC100791601 LOC100798801 LOC100786482 LOC100785858 LOC112998761 LOC100783980 LOC100813462 LOC102665974 LOC100802030
LOC100816135 LOC100799773 LOC100783883 LOC100788067 LOC100780191 LOC100815197 LOC100792425 LOC100815093 LOC100803426 LOC100792991 Glyma.15G019200 LOC100813417 LOC100810165 LOC100806025 LOC100777295 LOC100812387 LOC100787198 LOC100812367 Glyma.07G234001 LOC100777598 LOC100794527 LOC100780238 LOC100807692 LOC100807754 LOC100789722
LOC100816389 Glyma.03G192800 LOC100787175 LOC100805373 LOC121172640 LOC100787814 LOC100815259 LOC100783377 LOC100784041 LOC100800934 Glyma.03G168101 LOC100800295 LOC100788256 LOC100819411 Glyma.15G011800 LOC100785375 LOC100798588 LOC100803658 LOC100810505

MapMan bin: Solute transport > primary active transport > ABC superfamily > ABC2 family
Identifier: 24.1.3.2
Parent bin: Solute transport > primary active transport > ABC superfamily
Child terms with annotated genes: Solute transport > primary active transport > ABC superfamily > ABC2 family > subfamily ABCA transporter (7); Solute transport > primary active transport > ABC superfamily > ABC2 family > subfamily ABCG transporter (94)
